Organism: Venturia inaequalis. Proteins placed by automatic annotation (unreviewed entries).

Sub-pathway: D-glyceraldehyde 3-phosphate and acetaldehyde from 2-deoxy-alpha-D-ribose 1-phosphate
Step 2 of 2: deoxyribose-phosphate aldolase (EC 4.1.2.4). Genes: EG327_001393 (A0A8H3VKD2)
  2-deoxy-D-ribose 5-phosphate = D-glyceraldehyde 3-phosphate + acetaldehyde [RHEA:12821]

Pathway: 2-deoxy-D-ribose 1-phosphate degradation (carbohydrate degradation) in Venturia inaequalis.
